Pathway: Pyrimidine metabolism - Pseudomonas canadensis
KEGG pathway pcaa00240
Organism: Pseudomonas canadensis (Prokaryotes > Bacteria > other Gammaproteobacteria > Pseudomonas)
The steps and any description are KEGG's general ones. This genome's genes are matched to them by orthology.
Class: Metabolism > Nucleotide metabolism

Pyrimidine degradation, uracil => beta-alanine, thymine => 3-aminoisobutanoate (module M00046, complete in this genome):
(1) Uracil <=> 5,6-Dihydrouracil. 5,6-Dihydrouracil + NAD+ <=> Uracil + NADH + H+ (R00977, EC 1.3.1.1). Catalysed by dihydropyrimidine dehydrogenase (NAD+) subunit PreT: V6L78_14970; dihydropyrimidine dehydrogenase (NAD+) subunit PreA: preA (V6L78_14965).
(2) 5,6-Dihydrouracil <=> 3-Ureidopropionate. 5,6-Dihydrouracil + H2O <=> 3-Ureidopropionate (R02269, EC 3.5.2.2). Catalysed by dihydropyrimidinase: hydA (V6L78_14975).
(3) 3-Ureidopropionate => beta-Alanine. 3-Ureidopropionate + H2O <=> beta-Alanine + CO2 + Ammonia (R00905, EC 3.5.1.6). Catalysed by beta-ureidopropionase / N-carbamoyl-L-amino-acid hydrolase: V6L78_14670, V6L78_14985, V6L78_16290, V6L78_26640.
(4) New starting compound: Thymine <=> (R)-5,6-Dihydrothymine. (R)-5,6-Dihydrothymine + NAD+ <=> Thymine + NADH + H+ (R11026, EC 1.3.1.1). Catalysed by dihydropyrimidine dehydrogenase (NAD+) subunit PreT: V6L78_14970; dihydropyrimidine dehydrogenase (NAD+) subunit PreA: preA.
(5) (R)-5,6-Dihydrothymine <=> (R)-3-Ureidoisobutyrate. (R)-5,6-Dihydrothymine + H2O <=> (R)-3-Ureidoisobutyrate (R03055, EC 3.5.2.2). Catalysed by dihydropyrimidinase: hydA.
(6) (R)-3-Ureidoisobutyrate => (R)-3-Amino-2-methylpropanoate. (R)-3-Ureidoisobutyrate + H2O <=> (R)-3-Amino-2-methylpropanoate + CO2 + Ammonia (R04666, EC 3.5.1.6). Catalysed by beta-ureidopropionase / N-carbamoyl-L-amino-acid hydrolase: V6L78_14670, V6L78_14985, V6L78_16290, V6L78_26640.

Pyrimidine deoxyribonucleotide biosynthesis, UDP => dTTP (module M00938, complete in this genome):
(1) UDP => dUDP. dUDP + Thioredoxin disulfide + H2O <=> Thioredoxin + UDP (R02018, EC 1.17.4.1). Catalysed by ribonucleoside-diphosphate reductase alpha chain: V6L78_10870; ribonucleoside-diphosphate reductase beta chain: V6L78_10655, V6L78_20490.
(2) dUDP <=> dUTP. ATP + dUDP <=> ADP + dUTP (R02331, EC 2.7.4.6). Catalysed by nucleoside-diphosphate kinase: ndk (V6L78_09140).
(3) dUTP => dUMP. dUTP + H2O <=> dUMP + Diphosphate (R02100, EC 3.6.1.23). Catalysed by dUTP diphosphatase: dut (V6L78_04095).
(4) dUMP => dTMP. dUMP + 5,10-Methylenetetrahydrofolate <=> Dihydrofolate + dTMP (R02101, EC 2.1.1.45). Catalysed by thymidylate synthase: V6L78_04935.
(5) dTMP => dTDP. ATP + dTMP <=> ADP + dTDP (R02094, EC 2.7.4.9). Catalysed by dTMP kinase: tmk (V6L78_10995).
(6) dTDP <=> dTTP. ATP + dTDP <=> ADP + dTTP (R02093, EC 2.7.4.6). Catalysed by nucleoside-diphosphate kinase: ndk.

Pyrimidine ribonucleotide biosynthesis, UMP => UDP/UTP,CDP/CTP (module M00052, complete in this genome):
(1) UMP <=> UDP. ATP + UMP <=> ADP + UDP (R00158, EC 2.7.4.22). Catalysed by uridylate kinase: pyrH (V6L78_28020).
(2) UDP <=> UTP. ATP + UDP <=> ADP + UTP (R00156, EC 2.7.4.6). Catalysed by nucleoside-diphosphate kinase: ndk.
(3) UTP => CTP. ATP + UTP + Ammonia <=> ADP + Orthophosphate + CTP (R00571, EC 6.3.4.2). Catalysed by CTP synthase: V6L78_27940. Alternatively: ATP + UTP + L-Glutamine + H2O <=> ADP + Orthophosphate + CTP + L-Glutamate (R00573, EC 6.3.4.2). Catalysed by CTP synthase: V6L78_27940.
(4) CTP <=> CDP. ATP + CDP <=> ADP + CTP (R00570, EC 2.7.4.6). Catalysed by nucleoside-diphosphate kinase: ndk.

Deoxyribonucleotide biosynthesis, ADP/GDP/CDP/UDP => dATP/dGTP/dCTP/dUTP (module M00053, complete in this genome):
(1) ADP => dADP. dADP + Thioredoxin disulfide + H2O <=> Thioredoxin + ADP (R02017, EC 1.17.4.1). Catalysed by ribonucleoside-diphosphate reductase alpha chain: V6L78_10870; ribonucleoside-diphosphate reductase beta chain: V6L78_10655, V6L78_20490.
(2) dADP => dATP. ATP + dADP <=> ADP + dATP (R01137, EC 2.7.4.6). Catalysed by nucleoside-diphosphate kinase: ndk.
(3) New starting compound: GDP => dGDP. dGDP + Thioredoxin disulfide + H2O <=> GDP + Thioredoxin (R02019, EC 1.17.4.1). Catalysed by ribonucleoside-diphosphate reductase alpha chain: V6L78_10870; ribonucleoside-diphosphate reductase beta chain: V6L78_10655, V6L78_20490.
(4) dGDP => dGTP. ATP + dGDP <=> ADP + dGTP (R01857, EC 2.7.4.6). Catalysed by nucleoside-diphosphate kinase: ndk.
(5) New starting compound: CDP => dCDP. dCDP + Thioredoxin disulfide + H2O <=> Thioredoxin + CDP (R02024, EC 1.17.4.1). Catalysed by ribonucleoside-diphosphate reductase alpha chain: V6L78_10870; ribonucleoside-diphosphate reductase beta chain: V6L78_10655, V6L78_20490.
(6) dCDP <=> dCTP. ATP + dCDP <=> ADP + dCTP (R02326, EC 2.7.4.6). Catalysed by nucleoside-diphosphate kinase: ndk.
(7) New starting compound: UDP => dUDP. Reaction R02018 (V6L78_10870, V6L78_10655, V6L78_20490), as in step 1 of module M00938.
(8) dUDP <=> dUTP. Reaction R02331 (ndk), as in step 2 of module M00938.

De novo pyrimidine biosynthesis, glutamine (+ PRPP) => UMP (module M00051, partly present):
(1) L-Glutamine => Carbamoyl phosphate. 2 ATP + L-Glutamine + HCO3- + H2O <=> 2 ADP + Orthophosphate + L-Glutamate + Carbamoyl phosphate (R00575, EC 6.3.5.5). Catalysed by carbamoyl-phosphate synthase large subunit: carB (V6L78_08175); carbamoyl-phosphate synthase small subunit: carA (V6L78_08170).
(2) Carbamoyl phosphate => N-Carbamoyl-L-aspartate. Carbamoyl phosphate + L-Aspartate <=> Orthophosphate + N-Carbamoyl-L-aspartate (R01397, EC 2.1.3.2). Catalysed by aspartate carbamoyltransferase catalytic subunit: V6L78_05225.
(3) N-Carbamoyl-L-aspartate <=> (S)-Dihydroorotate. (S)-Dihydroorotate + H2O <=> N-Carbamoyl-L-aspartate (R01993, EC 3.5.2.3). Catalysed by dihydroorotase: V6L78_03530, V6L78_05220, pyrC (V6L78_28855).
(4) (S)-Dihydroorotate <=> Orotate. (S)-Dihydroorotate + Quinone <=> Orotate + Hydroquinone (R01868, EC 1.3.5.2). Catalysed by dihydroorotate dehydrogenase: V6L78_11480.
(5) Orotate + 5-Phospho-alpha-D-ribose 1-diphosphate <=> Orotidine 5'-phosphate. Orotidine 5'-phosphate + Diphosphate <=> Orotate + 5-Phospho-alpha-D-ribose 1-diphosphate (R01870, EC 2.4.2.10). Catalysed by orotate phosphoribosyltransferase: pyrE (V6L78_04070).
(6) Orotidine 5'-phosphate => UMP. Orotidine 5'-phosphate <=> UMP + CO2 (R00965, EC 4.1.1.23). Catalysed by orotidine-5'-phosphate decarboxylase: pyrF (V6L78_24885).

Further reactions:
- 3-Oxopropanoate => 3-Hydroxypropanoate. 3-Hydroxypropanoate + NADP+ <=> 3-Oxopropanoate + NADPH + H+ (R09289, EC 1.1.1.-). Catalysed by 3-hydroxy acid dehydrogenase / malonic semialdehyde reductase: V6L78_00600.
- Uracil => UMP. UMP + Diphosphate <=> Uracil + 5-Phospho-alpha-D-ribose 1-diphosphate (R00966, EC 2.4.2.9). Catalysed by uracil phosphoribosyltransferase: upp (V6L78_30080); pyrimidine operon attenuation protein / uracil phosphoribosyltransferase: pyrR (V6L78_05230).
- UMP => Uridine. UMP + H2O <=> Uridine + Orthophosphate (R00963, EC 3.1.3.5). Catalysed by 5'-nucleotidase: V6L78_25555; 5'/3'-nucleotidase: surE (V6L78_27890).
- UMP => Uracil. UMP + H2O <=> Uracil + D-Ribose 5-phosphate (R12955, EC 3.2.2.10). Catalysed by pyrimidine/purine-5'-nucleotide nucleosidase: ppnN (V6L78_25995).
- Uridine <=> Uracil. Uridine + Orthophosphate <=> Uracil + alpha-D-Ribose 1-phosphate (R01876, EC 2.4.2.2). Catalysed by purine/pyrimidine-nucleoside phosphorylase: V6L78_12565.
- dUMP => dUDP. ATP + dUMP <=> ADP + dUDP (R02098, EC 2.7.4.9). Catalysed by dTMP kinase: tmk.
- dUMP => Deoxyuridine. dUMP + H2O <=> Deoxyuridine + Orthophosphate (R02102, EC 3.1.3.5). Catalysed by 5'-nucleotidase: V6L78_25555; 5'/3'-nucleotidase: surE.
- dTMP => Thymidine. dTMP + H2O <=> Thymidine + Orthophosphate (R01569, EC 3.1.3.5). Catalysed by 5'-nucleotidase: V6L78_25555; 5'/3'-nucleotidase: surE.
- dTMP => Thymine. dTMP + H2O <=> Thymine + 2-Deoxy-D-ribose 1-phosphate (R12956, EC 3.2.2.10). Catalysed by pyrimidine/purine-5'-nucleotide nucleosidase: ppnN.
- Thymidine <=> Thymine + 2-Deoxy-D-ribose 1-phosphate. Thymidine + Orthophosphate <=> Thymine + 2-Deoxy-D-ribose 1-phosphate (R01570, EC 2.4.2.2). Catalysed by purine/pyrimidine-nucleoside phosphorylase: V6L78_12565.
- dTTP => dTMP. dTTP + H2O <=> dTMP + Diphosphate (R11323, EC 3.6.1.9, 3.6.1.-). Catalysed by nucleoside triphosphate diphosphatase: mazG (V6L78_12050); nucleoside triphosphate pyrophosphatase: V6L78_30245.
- UTP => UMP. UTP + H2O <=> UMP + Diphosphate (R00662, EC 3.6.1.9, 3.6.1.-). Catalysed by nucleoside triphosphate diphosphatase: mazG; nucleoside triphosphate pyrophosphatase: V6L78_30245; UTP pyrophosphatase: V6L78_05535.
- CTP => CMP. CTP + H2O <=> CMP + Diphosphate (R00515, EC 3.6.1.9, 3.6.1.-). Catalysed by nucleoside triphosphate diphosphatase: mazG; nucleoside triphosphate pyrophosphatase: V6L78_30245.
- CMP => Cytosine. CMP + H2O <=> Cytosine + D-Ribose 5-phosphate (R00510, EC 3.2.2.10). Catalysed by pyrimidine/purine-5'-nucleotide nucleosidase: ppnN.
- Cytosine => Uracil. Cytosine + H2O <=> Uracil + Ammonia (R00974, EC 3.5.4.1). Catalysed by cytosine/creatinine deaminase: codA (V6L78_23470).
- Cytosine <=> Cytidine. Cytidine + Orthophosphate <=> Cytosine + alpha-D-Ribose 1-phosphate (R02296, EC 2.4.2.2). Catalysed by purine/pyrimidine-nucleoside phosphorylase: V6L78_12565.
- CMP => Cytidine. CMP + H2O <=> Cytidine + Orthophosphate (R00511, EC 3.1.3.5). Catalysed by 5'-nucleotidase: V6L78_25555; 5'/3'-nucleotidase: surE.
- CMP <=> CDP. ATP + CMP <=> ADP + CDP (R00512, EC 2.7.4.25). Catalysed by CMP/dCMP kinase: cmk (V6L78_25855).
- dCMP => Deoxycytidine. dCMP + H2O <=> Deoxycytidine + Orthophosphate (R01664, EC 3.1.3.5). Catalysed by 5'-nucleotidase: V6L78_25555; 5'/3'-nucleotidase: surE.
- dCMP <=> dCDP. ATP + dCMP <=> ADP + dCDP (R01665, EC 2.7.4.25). Catalysed by CMP/dCMP kinase: cmk.
- 2'-Deoxy-5-hydroxymethylcytidine-5'-diphosphate => 2'-Deoxy-5-hydroxymethylcytidine-5'-triphosphate. 2'-Deoxy-5-hydroxymethylcytidine-5'-diphosphate + ATP <=> 2'-Deoxy-5-hydroxymethylcytidine-5'-triphosphate + ADP (R00139, EC 2.7.4.6). Catalysed by nucleoside-diphosphate kinase: ndk.
- dCTP => dUTP. dCTP + H2O <=> dUTP + Ammonia (R02325, EC 3.5.4.13). Catalysed by dCTP deaminase: dcd (V6L78_27865).
- 5-Methylcytosine => Thymine. 5-Methylcytosine + H2O <=> Thymine + Ammonia (R01411, EC 3.5.4.1). Catalysed by cytosine/creatinine deaminase: codA.
- 3'-UMP => Uridine. 3'-UMP + H2O <=> Uridine + Orthophosphate (R01877, EC 3.1.3.6). Catalysed by 5'/3'-nucleotidase: surE.
- 3'-CMP => Cytidine. 3'-CMP + H2O <=> Cytidine + Orthophosphate (R02370, EC 3.1.3.6). Catalysed by 5'/3'-nucleotidase: surE.

Modules complete in this genome:
- Pyrimidine degradation, uracil => beta-alanine, thymine => 3-aminoisobutanoate (M00046)
- Pyrimidine ribonucleotide biosynthesis, UMP => UDP/UTP,CDP/CTP (M00052)
- Deoxyribonucleotide biosynthesis, ADP/GDP/CDP/UDP => dATP/dGTP/dCTP/dUTP (M00053)
- Pyrimidine deoxyribonucleotide biosynthesis, UDP => dTTP (M00938)
